Clusters of the STRING functional association network
Organism: Ligilactobacillus murinus
Each line gives the genes, then the name.

mnmG, mnmE, truA, GCA_001953785_00834, GCA_001953785_00835, GCA_001953785_00836, GCA_001953785_00837, GCA_001953785_00838, GCA_001953785_00839, CPQ89_06490, thiI, CPQ89_06660, CPQ89_06670, CPQ89_06675, mnmA, CPQ89_06685, CPQ89_06690, recD2, CPQ89_07135, rnpA, rex -> Mixed, incl. Sulfur relay system, and tRNA processing
truA, GCA_001953785_00834, GCA_001953785_00835, GCA_001953785_00836, GCA_001953785_00837, GCA_001953785_00838, GCA_001953785_00839, CPQ89_06490, thiI, CPQ89_06670, CPQ89_07135 -> Mixed, incl. Sulfur relay system, and RadC-like JAB domain
GCA_001953785_00836, GCA_001953785_00837, CPQ89_06490, thiI, CPQ89_06670 -> ThiF family, and Cysteine desulfurase
mnmG, mnmE, CPQ89_06660, CPQ89_06675, mnmA, CPQ89_06685, CPQ89_06690, recD2, rnpA, rex -> Mixed, incl. tRNA processing, and Tetratricopeptide repeats
mnmG, mnmE, mnmA, rnpA, rex -> tRNA processing
CPQ89_06660, CPQ89_06675, CPQ89_06685, CPQ89_06690, recD2 -> Mixed, incl. Tetratricopeptide repeats, and Exodeoxyribonuclease V complex
guaB, CPQ89_04505, CPQ89_04500, hpt, tilS, GCA_001953785_00392, purR, guaA, CPQ89_00435, glyA, CPQ89_06505, apt, gmk, CPQ89_03665, purA, CPQ89_07400, folD, CPQ89_07845, fhs, lspA, CPQ89_07860, pyrR, CPQ89_07870, pyrB, pyrC, carA, carB, pyrD, pyrF, pyrE, CPQ89_07910, CPQ89_08125, thyA, CPQ89_10470, xpt, CPQ89_10460, CPQ89_10455, guaC, purE, purK, purB, purC, purS, purQ, purL, purF, purM, purN, purH, purD -> Ribonucleoside monophosphate metabolic process, and Pteridine-containing compound metabolic process
guaB, CPQ89_04505, CPQ89_04500, hpt, tilS, GCA_001953785_00392, purR, guaA, CPQ89_00435, glyA, CPQ89_06505, apt, gmk, CPQ89_03665, purA, CPQ89_07400, folD, fhs, CPQ89_08125, thyA, CPQ89_10470, xpt, CPQ89_10460, CPQ89_10455, guaC, purE, purK, purB, purC, purS, purQ, purL, purF, purM, purN, purH, purD -> Purine nucleoside monophosphate metabolic process, and Pteridine-containing compound metabolic process
glyA, CPQ89_06505, purA, folD, fhs, CPQ89_08125, thyA, CPQ89_10455, purE, purK, purB, purC, purS, purQ, purL, purF, purM, purN, purH, purD -> Purine biosynthesis, and Pteridine-containing compound metabolic process
purE, purK, purC, purS, purQ, purL, purF, purM, purN, purH, purD -> De novo IMP biosynthetic process
purC, purS, purQ, purL, purF, purN -> De novo IMP biosynthetic process
glyA, CPQ89_06505, folD, fhs, CPQ89_08125, thyA -> Pteridine-containing compound metabolic process
guaB, CPQ89_04505, CPQ89_04500, hpt, tilS, GCA_001953785_00392, purR, guaA, CPQ89_00435, apt, gmk, CPQ89_03665, CPQ89_07400, CPQ89_10470, xpt, CPQ89_10460, guaC -> Mixed, incl. GMP metabolic process, and Ribonucleoside hydrolase-like
guaB, hpt, tilS, GCA_001953785_00392, purR, guaA, CPQ89_00435, apt, gmk, CPQ89_03665, CPQ89_07400, guaC -> Mixed, incl. GMP metabolic process, and Ribonucleoside hydrolase-like
guaB, hpt, tilS, guaA, guaC -> GMP biosynthetic process, and IMP dehydrogenase/GMP reductase
CPQ89_07845, lspA, CPQ89_07860, pyrR, CPQ89_07870, pyrB, pyrC, carA, carB, pyrD, pyrF, pyrE, CPQ89_07910 -> De novo UMP biosynthetic process, and Xanthine/uracil permease
pyrB, pyrC, carA, carB, pyrD, pyrF, pyrE -> De novo UMP biosynthetic process
rbsK, prs, rpiA, prs-2, deoC, deoB, deoD, deoA, CPQ89_01150, CPQ89_01155, CPQ89_01160, CPQ89_01165, trpF, CPQ89_01180, upp, udk, tadA -> Mixed, incl. 5-phosphoribose 1-diphosphate metabolic process, and Carbohydrate kinase PfkB
deoC, deoB, deoD, deoA, upp, udk, tadA -> Mixed, incl. UMP salvage, and Deoxyribonucleotide catabolic process
CPQ89_01155, CPQ89_01160, CPQ89_01165, trpF, CPQ89_01180 -> Modulation by Mtb of host immune system, and Amine biosynthetic process
nrdH, nrdI, CPQ89_04725, CPQ89_04720, CPQ89_04595, CPQ89_04290, tdk, CPQ89_06790, tmk, CPQ89_09540, nrdG, CPQ89_09390 -> Mixed, incl. Deoxyribonucleotide biosynthetic process, and Deoxynucleoside kinase activity
nrdH, nrdI, CPQ89_04725, CPQ89_04720, CPQ89_09540, nrdG -> Oxidoreductase activity, acting on CH or CH2 groups, disulfide as acceptor, and NrdI Flavodoxin like
CPQ89_04595, tdk, CPQ89_06790, tmk, CPQ89_09390 -> Deoxyribonucleoside monophosphate biosynthetic process, and MafB19-like deaminase
map, rplL, rplJ, rplA, rplK, gltX, rplU, rpmA, CPQ89_08730, rpsI, rplM, rplQ, rpsK, rpsM, rpmJ, infA, rplO, rpmD, rpsE, rplR, rpsH, rplE, rplX, rplN, rpsQ, rpmC, rplP, rpsC, rplV, rpsS, rplB, rplW, rplD, rplC, rpsJ, fusA, rpsG, rpsL, rpsD, rpsT, rpsO, rpmI, rplT, rpmF, rpmG-2, rpmB, rpsP, rplS, rplI, rpsR, rpsF, efp, rpsB, rpsA, rpsU, rpmE2 -> Ribosome
CPQ89_01795, CPQ89_01800, rbsD, rbsK-2, CPQ89_01815 -> D-ribose metabolic process, and Sugar transport protein
rplL, rplK, rplU, rpmA, rpsI, rplM, rplQ, rpsK, rpsM, rpmJ, rplO, rpsE, rpsH, rplB, rplD, fusA, rpsG, rpsD, rpsT, rpsO, rpmI, rplT, rpmF, rpmG-2, rpmB, rpsP, rplS, rplI, rpsR, rpsF, rpsB, rpsA, rpsU, rpmE2 -> Ribosomal protein
CPQ89_04535, CPQ89_04530, nadE, CPQ89_04515, CPQ89_00405, CPQ89_06960, CPQ89_06965, CPQ89_06970, nadD, CPQ89_06980, rsfS, CPQ89_06990, tmcAL, engB, CPQ89_07015, CPQ89_03135, CPQ89_09505, nadK, CPQ89_09495, mgtE, CPQ89_09485 -> Mixed, incl. Pyridine nucleotide biosynthetic process, and Nucleotidyltransferase superfamily
CPQ89_06960, CPQ89_06965, CPQ89_06970, nadD, CPQ89_06980, rsfS, CPQ89_06990, tmcAL, engB, CPQ89_07015, CPQ89_09505, nadK, CPQ89_09495, mgtE, CPQ89_09485 -> Mixed, incl. Pyridine nucleotide biosynthetic process, and Nucleotidyltransferase superfamily
CPQ89_06960, CPQ89_06965, CPQ89_06970, nadD, CPQ89_06980, rsfS, CPQ89_06990, tmcAL, engB, CPQ89_07015 -> Mixed, incl. Cytidyltransferase-like domain, and Ribosome assembly
CPQ89_06965, CPQ89_06970, nadD, CPQ89_06980, rsfS -> NAD biosynthetic process, and Ribosome assembly
rplL, rplK, rplU, rpmA, rpsI, rplM, rplQ, rpsM, rpmJ, rplO, rpsE, rplB, rplD, fusA, rpsG, rpsT, rpsO, rpmI, rplT, rpmF, rpmB, rpsP, rplS, rplI, rpsR, rpsF, rpsB, rpsU, rpmE2 -> Structural constituent of ribosome
CPQ89_09505, nadK, CPQ89_09495, mgtE, CPQ89_09485 -> Mixed, incl. RelA/SpoT, and NAD metabolic process
CPQ89_04535, CPQ89_04530, nadE, CPQ89_04515, CPQ89_00405, CPQ89_03135 -> Mixed, incl. NAD biosynthetic process, and YqgF/RNase H-like domain
rplL, rplK, rplU, rpmA, rpsI, rplM, rplQ, rpsM, rpmJ, rplO, rpsE, rplB, rplD, fusA, rpsG, rpsO, rplT, rpsP, rplS, rplI, rpsR, rpsF, rpsB -> Structural constituent of ribosome
CPQ89_07245, CPQ89_07250, CPQ89_03820, CPQ89_03440, CPQ89_03290, CPQ89_08000 -> DegV, and This domain is the predicted phosphatase domain of the dihydroxyacetone kinase family.
rplL, rplK, rplM, rplQ, rpsM, rpmJ, rplO, rpsE, rplD, fusA, rpsG, rpsO -> Structural constituent of ribosome
CPQ89_04425, hslO, CPQ89_04400, CPQ89_04390, CPQ89_04385, mfd, pth, CPQ89_04360, CPQ89_04350, CPQ89_04345, CPQ89_04340, CPQ89_04335 -> Mostly uncharacterized, incl. Peptide deformylase, and UvrB, interaction domain
CPQ89_04400, CPQ89_04390, CPQ89_04385, mfd, pth -> Mixed, incl. UvrB, interaction domain, and Response to heat
rplM, rplQ, rpsM, rplO, rpsE, rplD, rpsO -> Structural constituent of ribosome
CPQ89_04360, CPQ89_04350, CPQ89_04345, CPQ89_04340, CPQ89_04335 -> Mixed, incl. Peptide deformylase, and Putative DNA-binding domain superfamily
